Protoheme biosynthesis in Providencia rustigianii DSM 4541

Class: Porphyrin-containing compound metabolism. Proteins placed by automatic annotation (unreviewed entries).

Sub-pathway: protoheme from protoporphyrin-IX
Step 1 of 1: protoporphyrin ferrochelatase (EC 4.98.1.1); coproporphyrin ferrochelatase (EC 4.99.1.9). Genes: hemH (PROVRUST_07109, D1P4F7)
  heme b + 2 H(+) = protoporphyrin IX + Fe(2+) [RHEA:22584]
  Fe-coproporphyrin III + 2 H(+) = coproporphyrin III + Fe(2+) [RHEA:49572]

Not placed at a step:
Other members. Genes: PROVRUST_06560 (D1P2Y0)
